Inositol phosphate metabolism in Streptomyces reticuli
Subsystem of KBase model GCF_001511815.1, a genome-scale metabolic model of Streptomyces reticuli. It holds 7 reactions and 7 genes.
The model file names no subsystems; reactions are grouped by the subsystem or pathway that their identifiers have in BiGG, VMH, KEGG or MetaCyc, so a group may be only a fragment of its pathway.

- H2O + Inositol 1-phosphate => Phosphate + L-Inositol in the cytosol. 1D-myo-Inositol 1-phosphate phosphohydrolase (EC 3.1.3.25), encoded by TUE45_RS31405 and TUE45_RS02455. KEGG R01185.
- Inositol 1-phosphate <=> D-glucose-6-phosphate in the cytosol. myo-Inositol-1-phosphate synthase, encoded by TUE45_RS18895.
- DKHP <=> Glycerone-phosphate + 3-Oxopropanoate in the cytosol. 2-Deoxy-5-keto-D-gluconic acid 6-phosphate Dihydroxyacetone phosphate-lyase (EC 4.1.2.29), encoded by TUE45_RS16540. KEGG R05378.
- H2O + Inositol 4-phosphate => Phosphate + L-Inositol in the cytosol. 1D-myo-Inositol 4-phosphate phosphohydrolase (EC 3.1.3.25), encoded by TUE45_RS31405 and TUE45_RS02455. KEGG R01186.
- 2-Inosose => H2O + DKDI in the cytosol. 2,4,6/3,5-Pentahydroxycyclohexanone hydro-lyase (EC 4.2.1.44), encoded by TUE45_RS36345. KEGG R02782.
- H2O + DKDI => H+ + 5-Deoxy glucuronic acid in the cytosol. 3D-(3,5/4)-Trihydroxycyclohexane-1,2-dione acylhydrolase (decyclizing) (EC 3.7.1.-, 3.7.1.22), encoded by TUE45_RS16530. KEGG R08603.
- 5-Deoxy glucuronic acid <=> DKH in the cytosol. 5-Deoxy-glucuranate isomerase (EC 5.3.1.-), encoded by TUE45_RS16535. KEGG R08503.

Genes: TUE45_RS31405, TUE45_RS02455, TUE45_RS18895, TUE45_RS16540, TUE45_RS16535, TUE45_RS36345, TUE45_RS16530